Phosphatidylglycerol biosynthesis in Trichomalopsis sarcophagae

Class: Phospholipid metabolism. Proteins placed by automatic annotation (unreviewed entries).

Sub-pathway: phosphatidylglycerol from CDP-diacylglycerol
Step 1 of 2: CDP-diacylglycerol--glycerol-3-phosphate 1-phosphatidyltransferase (EC 2.7.8.5). Genes: TSAR_010082 (A0A232F6Y3)
  a CDP-1,2-diacyl-sn-glycerol + sn-glycerol 3-phosphate = a 1,2-diacyl-sn-glycero-3-phospho-(1'-sn-glycero-3'-phosphate) + CMP + H(+) [RHEA:12593]
